Riboflavin biosynthesis in Gymnodinialimonas ceratoperidinii

Class: Cofactor biosynthesis. Proteins placed by automatic annotation (unreviewed entries).

Sub-pathway: 2-hydroxy-3-oxobutyl phosphate from D-ribulose 5-phosphate
Step 1 of 1: 3,4-dihydroxy-2-butanone-4-phosphate synthase (EC 4.1.99.12). Genes: ribB (KYE46_05625, A0A8F6TXY5)
  D-ribulose 5-phosphate = (2S)-2-hydroxy-3-oxobutyl phosphate + formate + H(+) [RHEA:18457]

Sub-pathway: 5-amino-6-(D-ribitylamino)uracil from GTP
Step 1 of 4: GTP cyclohydrolase II (EC 3.5.4.25). Genes: ribA (KYE46_00680, A0A8F6TW63)
  GTP + 4 H2O = 2,5-diamino-6-hydroxy-4-(5-phosphoribosylamino)-pyrimidine + formate + 2 phosphate + 3 H(+) [RHEA:23704]

Sub-pathway: riboflavin from 2-hydroxy-3-oxobutyl phosphate and 5-amino-6-(D-ribitylamino)uracil
Step 1 of 2: 6,7-dimethyl-8-ribityllumazine synthase (EC 2.5.1.78). Genes: ribH (KYE46_05630, A0A8F6YC08)
  (2S)-2-hydroxy-3-oxobutyl phosphate + 5-amino-6-(D-ribitylamino)uracil = 6,7-dimethyl-8-(1-D-ribityl)lumazine + phosphate + 2 H2O + H(+) [RHEA:26152]
